NAD(+) biosynthesis in Marinomonas aquiplantarum

Class: Cofactor biosynthesis. Proteins placed by automatic annotation (unreviewed entries).

Sub-pathway: iminoaspartate from L-aspartate (oxidase route)
Step 1 of 1: L-aspartate oxidase (EC 1.4.3.16). Genes: DFP76_102325 (A0A366D620)
  L-aspartate + O2 = iminosuccinate + H2O2 [RHEA:25876]

Sub-pathway: nicotinate D-ribonucleotide from quinolinate
Step 1 of 1: nicotinate-nucleotide diphosphorylase (carboxylating) (EC 2.4.2.19). Genes: DFP76_11244 (A0A366CTM7)
  nicotinate beta-D-ribonucleotide + CO2 + diphosphate = quinolinate + 5-phospho-alpha-D-ribose 1-diphosphate + 2 H(+) [RHEA:12733]

Sub-pathway: deamido-NAD(+) from nicotinate D-ribonucleotide
Step 1 of 1: nicotinate-nucleotide adenylyltransferase (EC 2.7.7.18). Genes: nadD (DFP76_10687, A0A366CYI0)
  nicotinate beta-D-ribonucleotide + ATP + H(+) = deamido-NAD(+) + diphosphate [RHEA:22860]

Sub-pathway: NAD(+) from deamido-NAD(+) (L-Gln route)
Step 1 of 1: NAD(+) synthase (glutamine-hydrolyzing) (EC 6.3.5.1). Genes: nadE (DFP76_106176, A0A366CZC1)
  deamido-NAD(+) + L-glutamine + ATP + H2O = L-glutamate + AMP + diphosphate + NAD(+) + H(+) [RHEA:24384]

Not placed at a step:
Other members. Genes: DFP76_105332 (A0A366D0R4)
